DNA replication in Actinomyces slackii

Class: Genetic information processing. Proteins placed by automatic annotation (unreviewed entries).

Member: ribonucleoside-diphosphate reductase (EC 1.17.4.1). Genes: nrdE2 (NCTC11923_00499, A0A3S4SDY8), nrdF2 (NCTC11923_00603, A0A3S4WJ15)
  a 2'-deoxyribonucleoside 5'-diphosphate + [thioredoxin]-disulfide + H2O = a ribonucleoside 5'-diphosphate + [thioredoxin]-dithiol [RHEA:23252]
